A KEGG organism pathway
Organism: Pseudomonas viridinivis (Prokaryotes > Bacteria > other Gammaproteobacteria > Pseudomonas)
Genes are placed on KEGG's reference pathway by orthology. The organism may not use every step.
Only part of this genome's gene assignments is listed here.

[Genes]
- ppk1 (AABC73_28240): polyphosphate kinase [K00937; EC 2.7.4.1]
- pnp (AABC73_04585): polyribonucleotide nucleotidyltransferase [K00962; EC 2.7.7.8]
- rho (AABC73_28390): transcription termination factor Rho [K03628]
- rhlB (AABC73_05660): ATP-dependent RNA helicase RhlB [K03732; EC 5.6.2.7]
- groL (AABC73_23655): chaperonin GroEL [K04077; EC 5.6.1.7]

Name of this pathway: RNA degradation - Pseudomonas viridinivis
KEGG pathway pvii03018
Class: Genetic Information Processing > Folding, sorting and degradation
